MapMan bin: Protein modification > lipidation > glycophosphatidylinositol (GPI) anchor addition > GPI pre-assembly > GPI N-acetylglucosamine transferase complex
Species: Spirodela polyrhiza
Database: MapMan bin assignment (PLAZA 5.0)
Identifier: 18.3.4.1.1
Parent bin: Protein modification > lipidation > glycophosphatidylinositol (GPI) anchor addition > GPI pre-assembly
Child terms with annotated genes: Protein modification > lipidation > glycophosphatidylinositol (GPI) anchor addition > GPI pre-assembly > GPI N-acetylglucosamine transferase complex > component PIG-A (1); Protein modification > lipidation > glycophosphatidylinositol (GPI) anchor addition > GPI pre-assembly > GPI N-acetylglucosamine transferase complex > component PIG-C (1); Protein modification > lipidation > glycophosphatidylinositol (GPI) anchor addition > GPI pre-assembly > GPI N-acetylglucosamine transferase complex > component PIG-H (1); Protein modification > lipidation > glycophosphatidylinositol (GPI) anchor addition > GPI pre-assembly > GPI N-acetylglucosamine transferase complex > component PIG-P (1); Protein modification > lipidation > glycophosphatidylinositol (GPI) anchor addition > GPI pre-assembly > GPI N-acetylglucosamine transferase complex > component PIG-Q (1)

Protein modification > lipidation > glycophosphatidylinositol (GPI) anchor addition > GPI pre-assembly > GPI N-acetylglucosamine transferase complex > component PIG-A (1):
- Spipo3G0099800

Protein modification > lipidation > glycophosphatidylinositol (GPI) anchor addition > GPI pre-assembly > GPI N-acetylglucosamine transferase complex > component PIG-C (1):
Spipo27G0014100

Protein modification > lipidation > glycophosphatidylinositol (GPI) anchor addition > GPI pre-assembly > GPI N-acetylglucosamine transferase complex > component PIG-H (1):
Spipo29G0015200

Protein modification > lipidation > glycophosphatidylinositol (GPI) anchor addition > GPI pre-assembly > GPI N-acetylglucosamine transferase complex > component PIG-P (1):
- Spipo7G0057000

Protein modification > lipidation > glycophosphatidylinositol (GPI) anchor addition > GPI pre-assembly > GPI N-acetylglucosamine transferase complex > component PIG-Q (1):
- Spipo10G0009500
